A KEGG organism pathway
Organism: Pongo abelii (Sumatran orangutan) (Eukaryotes > Animals > Mammals > Primates)
Genes are placed on KEGG's reference pathway by orthology. The organism may not use every step.

Interactions and regulation (reference wiring, genes placed by orthology):
* Key: -> activation, -| inhibition, => induced expression, =| repressed expression, --- binding, -+- dissociation, ..> indirect effect, -/- lost interaction, ... state change.
* VWF group (VWF, THBS1, THBS3, COMP, THBS2, THBS4, LAMC1, LAMB1, LAMA1, LAMA2, FN1, COL1A1, COL1A2, COL2A1, COL4A4, COL4A3, COL4A1, COL4A2, COL4A6, COL4A5, COL6A5, COL6A6, COL6A3, COL6A1, COL6A2, COL9A3, COL9A2, COL9A1, LAMA3, LAMA5, LAMA4, LAMB2, LAMB3, LAMB4, LAMC2, LAMC3, CHAD, RELN, SPP1, VTN, TNC, TNR, TNN, IBSP, 100461955 [COL6A], 100443502 [TN]) -> the complex of ITGB1 group (ITGB1, ITGB3, ITGB4, ITGB5, ITGB6, ITGB7, ITGB8) + ITGA2B group (ITGA2B, ITGA1, ITGA3, ITGA4, ITGA5, ITGA6, ITGAV, ITGA7, ITGA8, ITGA9, ITGA10, ITGA11)
* FLNA/FLNB --- the complex of ITGB1 group + ITGA2B group
* ZYX --- ACTN4/ACTN1; ACTB/ACTG1
* ACTN4/ACTN1 --- the complex of ITGB1 group + ITGA2B group
* VASP --- the complex of ITGB1 group + ITGA2B group; ACTB/ACTG1
* EMP2/100456913 [EMP2] --- ITGB1 group
* ITGB1 group --- CAV1/CAV2/CAV3; PRKCA/PRKCB/PRKCG
* ITGB1 group -> SRC; PTK2
* CAV1/CAV2/CAV3 -> FYN
* FYN -> SHC1 group (SHC1, SHC4, SHC3, SHC2) (phosphorylation)
* SHC1 group -> GRB2
* GRB2 -> SOS2/SOS1
* SOS2/SOS1 -> HRAS
* HRAS -> PIK3CB group (PIK3CB, PIK3CA, PIK3CD, PIK3R1, PIK3R3, PIK3R2); RAF1
* PIK3CB group is linked to ILK, PDPK1/112129400 [PDPK1], AKT1/AKT3/AKT2 and VAV2/VAV3/VAV1 via Phosphatidylinositol-3,4,5-trisphosphate
* PDPK1/112129400 [PDPK1] phosphorylates AKT1/AKT3/AKT2
* AKT1/AKT3/AKT2 -| GSK3B (phosphorylation)
* GSK3B -| CTNNB1 (phosphorylation)
* CTNNB1 => CCND1/CCND2/CCND3
* ILK --- PXN
* ILK phosphorylates AKT1/AKT3/AKT2
* PXN --- the complex of ITGB1 group + ITGA2B group; VCL; PARVA/PARVB/PARVG
* PXN ..> ACTB/ACTG1
* PARVA/PARVB/PARVG --- the complex of ITGB1 group + ITGA2B group; ILK; ACTB/ACTG1
* VCL --- ACTN4/ACTN1; TLN1/TLN2; ACTB/ACTG1
* TLN1/TLN2 --- the complex of ITGB1 group + ITGA2B group
* VAV2/VAV3/VAV1 -> RAC1/RAC2/RAC3
* RAC1/RAC2/RAC3 -> PAK1 group (PAK1, PAK2, PAK3, PAK4, PAK5, PAK6, 100453746 [PAK2])
* RAC1/RAC2/RAC3 ..> MAPK10/MAPK8/MAPK9 (phosphorylation)
* RAC1/RAC2/RAC3 -> ACTB/ACTG1 (indirect effect)
* PAK1 group phosphorylates RAF1 and MAP2K1
* PAK1 group -| MYLK3 group (MYLK3, MYLK4, MYLK, MYLK2) (phosphorylation)
* MYLK3 group -> MYL2 group (MYL2, MYL5, MYL7, MYL9, MYL10, MYL12A, MYL11, 100432987 [MYL12], 100450310 [MYL12]) (phosphorylation)
* MYL2 group -> ACTB/ACTG1
* RAF1 phosphorylates MAP2K1
* RAF1 -| BAD (phosphorylation)
* MAP2K1 phosphorylates MAPK1/MAPK3
* MAP2K1 -| BAD (phosphorylation)
* MAPK1/MAPK3 phosphorylates ELK1 and BCL2
* ELK1 => CCND1/CCND2/CCND3; BIRC3 group (BIRC3, BIRC2, XIAP, 100937717 [XIAP])
* MAPK10/MAPK8/MAPK9 phosphorylates JUN
* JUN => CCND1/CCND2/CCND3
* PRKCA/PRKCB/PRKCG -> PTK2 (phosphorylation)
* PTK2 -> PIK3CB group; GRB2
* PTK2 phosphorylates SRC, RASGRF1 and BCAR1
* PTK2 -> SHC1 group; PXN (phosphorylation)
* PTK2 ..> CAPN2
* RASGRF1 -> RHOA
* RHOA -> DIAPH1; ROCK1/ROCK2; PIP5K1B group (PIP5K1B, PIP5K1C, PIP5K1A, 100443776 [PIP5K], 100444466 [PIP5K])
* ROCK1/ROCK2 phosphorylates MYL2 group
* ROCK1/ROCK2 -| PPP1CB group (PPP1CB, PPP1CC, PPP1CA, PPP1R12A, PPP1R12B, PPP1R12C) (phosphorylation)
* PPP1CB group -| MYL2 group (dephosphorylation)
* DIAPH1 ..> ACTB/ACTG1
* PIP5K1B group is linked to VCL and ACTB/ACTG1 via 1-Phosphatidyl-D-myo-inositol 4,5-bisphosphate
* SRC phosphorylates ARHGAP35/ARHGAP5
* ARHGAP35/ARHGAP5 -| RHOA
* CAPN2 -| TLN1/TLN2
* BCAR1 -> CRKL/CRK
* CRKL/CRK -> DOCK1; RAPGEF1; PXN
* RAPGEF1 -> RAP1A/RAP1B
* RAP1A/RAP1B -> MAPK10/MAPK8/MAPK9; BRAF
* BRAF phosphorylates MAP2K1
* DOCK1 -> RAC1/RAC2/RAC3
* PTEN -| PTK2 (dephosphorylation)
* PTEN -| Phosphatidylinositol-3,4,5-trisphosphate (dephosphorylation)
* Phosphatidylinositol-3,4,5-trisphosphate -> ILK; PDPK1/112129400 [PDPK1]; AKT1/AKT3/AKT2
* CDC42 -> PAK1 group
* CDC42 -> ACTB/ACTG1; RAC1/RAC2/RAC3 (indirect effect)
* EGF group (EGF, PDGFA, PDGFB, VEGFA, VEGFB, PGF, VEGFD, VEGFC, PDGFD, PDGFC, IGF1, HGF) -> EGFR group (EGFR, PDGFRA, ERBB2, IGF1R, PDGFRB, FLT1, FLT4, KDR, MET)
* EGFR group -> SHC1 group; PTK2; PIK3CB group
* EMP1 --- EGFR group

Genes:
* CAV1 (100137027): caveolin-1 [K06278]
* CAV2 (100137028): caveolin-2 [K12958]
* MET (100137030): hepatocyte growth factor receptor precursor [K05099; EC 2.7.10.1]
* MAPK1 (100169740): mitogen-activated protein kinase 1 [K04371; EC 2.7.11.24]
* RHOA (100171605): transforming protein RhoA [K04513]
* CCND1 (100171625): G1/S-specific cyclin-D1 [K04503]
* VAV2 (100171723): guanine nucleotide exchange factor VAV2 [K05730]
* PTEN (100171828): phosphatidylinositol 3,4,5-trisphosphate 3-phosphatase and dual-specificity protein phosphatase PTEN [K01110; EC 3.1.3.16, 3.1.3.48, 3.1.3.67]
* RAP1B (100171907): ras-related protein Rap-1b [K07836]
* ITGB6 (100171913): integrin beta-6 [K06589]
* MYLK3 (100171951): myosin light chain kinase 3 [K00907; EC 2.7.11.18]
* IGF1R (100172156): insulin-like growth factor 1 receptor [K05087; EC 2.7.10.1]
* ITGB1 (100172223): integrin beta-1 precursor [K05719]
* MYL12A (100172271): myosin regulatory light chain 12A [K12757]
* LAMA4 (100172305): laminin subunit alpha-4 isoform X1 [K06241]
* MYL9 (100172462): myosin regulatory light polypeptide 9 [K12755]
* PPP1R12A (100172617): protein phosphatase 1 regulatory subunit 12A isoform X1 [K06270]
* PDGFD (100172718): platelet-derived growth factor D precursor [K05450]
* PAK6 (100172971): serine/threonine-protein kinase PAK 6 [K05735; EC 2.7.11.1]
* SHC1 (100173225): SHC-transforming protein 1 [K06279]
* PXN (100173313): paxillin isoform X2 [K05760]
* PPP1CB (100173410): serine/threonine-protein phosphatase PP1-beta catalytic subunit [K06269; EC 3.1.3.16]
* PIK3R1 (100173589): phosphatidylinositol 3-kinase regulatory subunit alpha [K02649]
* ILK (100173674): integrin-linked protein kinase [K06272; EC 2.7.11.1]
* RAF1 (100173732): RAF proto-oncogene serine/threonine-protein kinase [K04366; EC 2.7.11.1]
* CTNNB1 (100173739): catenin beta-1 [K02105]
* ACTB (100173832): actin, cytoplasmic 1 [K05692]
* GRB2 (100173972): growth factor receptor-bound protein 2 [K04364]
* VTN (100174092): vitronectin precursor [K06251]
* PIK3R3 (100174298): phosphatidylinositol 3-kinase regulatory subunit gamma [K02649]
* EMP1 (100174335): epithelial membrane protein 1 [K26255]
* ACTN4 (100174343): alpha-actinin-4 [K05699]
* MAPK10 (100174482): mitogen-activated protein kinase 10 [K04440; EC 2.7.11.24]
* PAK5 (100174593): serine/threonine-protein kinase PAK 5 [K05736; EC 2.7.11.1]
* SPP1 (100189638): osteopontin precursor [K06250]
* PAK3 (100294571): serine/threonine-protein kinase PAK 3 [K05733; EC 2.7.11.1]
* RAC2 (100431483): ras-related C3 botulinum toxin substrate 2 [K07860]
* SHC4 (100431574): SHC-transforming protein 4 [K06279, K17449]
* COL6A5 (100431604): collagen alpha-5(VI) chain [K06238]
* PDGFRA (100431735): platelet-derived growth factor receptor alpha isoform X2 [K04363; EC 2.7.10.1]
* MAPK3 (100431824): mitogen-activated protein kinase 3 [K04371; EC 2.7.11.24]
* COL9A3 (100431991): LOW QUALITY PROTEIN: collagen alpha-3(IX) chain [K08131]
* IBSP (100432105): bone sialoprotein 2 [K06253]
* PIP5K1B (100432274): phosphatidylinositol 4-phosphate 5-kinase type-1 beta isoform X1 [K00889; EC 2.7.1.68]
* ROCK1 (100432582): rho-associated protein kinase 1 isoform X1 [K04514; EC 2.7.11.39]
* ELK1 (100432611): ETS domain-containing protein Elk-1 isoform X1 [K04375]
* PIK3CB (100432846): phosphatidylinositol 4,5-bisphosphate 3-kinase catalytic subunit beta isoform isoform X1 [K00922; EC 2.7.1.153]
* VCL (100432920): vinculin isoform X2 [K05700]
* 100432987: myosin regulatory light chain 12B isoform X1 [K12757]
* COL2A1 (100433193): collagen alpha-1(II) chain isoform X2 [K19719]
* ITGA9 (100433501): integrin alpha-9 isoform X2 [K06585]
* VEGFD (100433743): vascular endothelial growth factor D [K05449]
* RAP1A (100433839): ras-related protein Rap-1A isoform X2 [K04353]
* LAMB3 (100434204): laminin subunit beta-3 [K06244]
* SOS2 (100434331): son of sevenless homolog 2 isoform X1 [K03099]
* PRKCA (100434355): protein kinase C alpha type isoform X2 [K02677; EC 2.7.11.13]
* COL6A6 (100434628): collagen alpha-6(VI) chain [K06238]
* VWF (100434817): von Willebrand factor precursor [K03900]
* PIP5K1C (100435603): phosphatidylinositol 4-phosphate 5-kinase type-1 gamma isoform X1 [K00889; EC 2.7.1.68]
* SRC (100436498): proto-oncogene tyrosine-protein kinase Src isoform X1 [K05704; EC 2.7.10.2]
* FLNB (100436976): filamin-B isoform X1 [K27392]
* MAPK8 (100437424): mitogen-activated protein kinase 8 isoform X1 [K04440; EC 2.7.11.24]
* DIAPH1 (100437504): LOW QUALITY PROTEIN: protein diaphanous homolog 1 [K05740]
* PIK3R2 (100437617): phosphatidylinositol 3-kinase regulatory subunit beta [K02649]
* PARVA (100437677): alpha-parvin [K06275]
* PDGFC (100437861): platelet-derived growth factor C isoform X2 [K05450]
* COL1A1 (100438152): collagen alpha-1(I) chain [K06236]
* CDC42 (100438199): cell division control protein 42 homolog isoform X1 [K04393]
* LAMA1 (100438698): laminin subunit alpha-1 isoform X2 [K05637]
* COL1A2 (100439107): collagen alpha-2(I) chain isoform X2 [K06236]
* ITGA1 (100439453): integrin alpha-1 [K06480]
* LAMA3 (100439539): laminin subunit alpha-3 isoform X1 [K06240]
* FYN (100439712): tyrosine-protein kinase Fyn isoform X1 [K05703; EC 2.7.10.2]
* ITGA7 (100439761): integrin alpha-7 isoform X1 [K06583]
* PAK2 (100439815): serine/threonine-protein kinase PAK 2 isoform X1 [K04410; EC 2.7.11.1]
* PRKCB (100439900): protein kinase C beta type isoform X2 [K19662; EC 2.7.11.13]
* ITGB7 (100440010): integrin beta-7 [K06590]
* EMP2 (100440031): epithelial membrane protein 2 [K26256]
* CAV3 (100440174): caveolin-3 isoform X1 [K12959]
* PDGFA (100440212): platelet-derived growth factor subunit A isoform X2 [K04359]
* PARVB (100440681): beta-parvin isoform X1 [K06275]
* PGF (100440872): placenta growth factor isoform X1 [K16859]
* ITGA4 (100441139): integrin alpha-4 [K06483]
* ACTG1 (100441387): actin, cytoplasmic 2 isoform X2 [K05692]
* LAMC3 (100441462): laminin subunit gamma-3 [K06247]
* LAMB2 (100441641): laminin subunit beta-2 isoform X1 [K06243]
* TLN1 (100441699): talin-1 [K06271]
* ITGA8 (100442074): integrin alpha-8 isoform X1 [K06584]
* AKT1 (100442100): RAC-alpha serine/threonine-protein kinase isoform X2 [K04456; EC 2.7.11.1]
* BRAF (100442288): serine/threonine-protein kinase B-raf isoform X6 [K04365; EC 2.7.11.1]
* PARVG (100442391): gamma-parvin [K06275]
* ITGA6 (100442478): integrin alpha-6 isoform X1 [K06485]
* VAV3 (100442703): guanine nucleotide exchange factor VAV3 isoform X3 [K05730]
* MYL10 (100442785): myosin regulatory light chain 10 isoform X1 [K12756]
* RAC1 (100443271): ras-related C3 botulinum toxin substrate 1 isoform X2 [K04392]
* CRKL (100443298): crk-like protein [K04438]
* THBS3 (100443331): thrombospondin-3 isoform X7 [K04659]
* 100443502: tenascin-X [K06252]
* COL4A4 (100443710): collagen alpha-4(IV) chain isoform X2 [K06237]
* 100443776: putative PIP5K1A and PSMD4-like protein [K00889; EC 2.7.1.68]
* COL4A3 (100444077): collagen alpha-3(IV) chain isoform X1 [K06237]
* COL4A1 (100444160): collagen alpha-1(IV) chain [K06237]
* RAPGEF1 (100444262): rap guanine nucleotide exchange factor 1 isoform X3 [K06277]
* PPP1R12C (100444334): protein phosphatase 1 regulatory subunit 12C isoform X1 [K17457]
* 100444466: phosphatidylinositol 4-phosphate 5-kinase type-1 alpha isoform X1 [K00889; EC 2.7.1.68]
* COL4A2 (100444523): collagen alpha-2(IV) chain isoform X1 [K06237]
* IGF1 (100444645): insulin-like growth factor I isoform X4 [K05459]
* MYLK4 (100444714): myosin light chain kinase family member 4 [K00907; EC 2.7.11.18]
* COL9A2 (100445025): collagen alpha-2(IX) chain [K08131]
* SHC2 (100445042): SHC-transforming protein 2 [K17447]
* ITGB3 (100445345): integrin beta-3 isoform X2 [K06493]
* MAP2K1 (100446021): dual specificity mitogen-activated protein kinase kinase 1 [K04368; EC 2.7.12.2]
* FLNA (100446579): filamin-A isoform X1 [K04437]
* LAMC2 (100446634): laminin subunit gamma-2 [K06246]
* COL9A1 (100446946): collagen alpha-1(IX) chain isoform X1 [K08131]
* LAMC1 (100446999): laminin subunit gamma-1 [K05635]
* VAV1 (100447155): proto-oncogene vav [K05730]
* COMP (100447159): cartilage oligomeric matrix protein [K04659]
* GSK3B (100447772): glycogen synthase kinase-3 beta isoform X1 [K03083; EC 2.7.11.26]
* RELN (100447813): reelin [K06249; EC 3.4.21.-]
* PTK2 (100447959): focal adhesion kinase 1 isoform X4 [K05725; EC 2.7.10.2]
* AKT3 (100448114): RAC-gamma serine/threonine-protein kinase isoform X1 [K04456; EC 2.7.11.1]
* VEGFA (100448769): vascular endothelial growth factor A, long form isoform X1 [K05448]
* PAK1 (100449316): serine/threonine-protein kinase PAK 1 [K04409; EC 2.7.11.1]
* FN1 (100449704): fibronectin isoform X1 [K05717]
* XIAP (100449741): E3 ubiquitin-protein ligase XIAP isoform X1 [K04725; EC 2.3.2.27]
* ARHGAP5 (100449795): rho GTPase-activating protein 5 isoform X1 [K13709]
* MYL11 (100449813): myosin regulatory light chain 11 [K12758]
* ITGB5 (100449826): integrin beta-5 isoform X1 [K06588]
* JUN (100450292): transcription factor Jun [K04448]
* ERBB2 (100450307): receptor tyrosine-protein kinase erbB-2 isoform X2 [K05083; EC 2.7.10.1]
* 100450310: myosin regulatory light chain 12B [K12757]
* ARHGAP35 (100450933): rho GTPase-activating protein 35 isoform X1 [K05732]
* TLN2 (100451531): talin-2 [K06271]
* PRKCG (100451563): protein kinase C gamma type isoform X1 [K19663; EC 2.7.11.13]
* ITGAV (100451792): integrin alpha-V isoform X1 [K06487]
* TNC (100451868): tenascin isoform X4 [K06252]
* PDPK1 (100452403): 3-phosphoinositide-dependent protein kinase 1 isoform X1 [K06276; EC 2.7.11.1]
* CRK (100452410): adapter molecule crk isoform X1 [K04438]
* CCND3 (100452570): G1/S-specific cyclin-D3 isoform X1 [K10152]
* TNR (100452638): tenascin-R isoform X1 [K06252]
* ITGA2B (100452800): integrin alpha-IIb [K06476]
* MYLK (100452913): myosin light chain kinase, smooth muscle isoform X2 [K00907; EC 2.7.11.18]
* TNN (100453010): tenascin-N [K06252]
* VEGFC (100453191): vascular endothelial growth factor C [K05449]
* THBS1 (100453386): thrombospondin-1 isoform X2 [K16857]
* 100453746: p21-activated kinase 2 [K04410; EC 2.7.11.1]
* ITGB4 (100453768): integrin beta-4 isoform X2 [K06525]
* PIK3CA (100453779): phosphatidylinositol 4,5-bisphosphate 3-kinase catalytic subunit alpha isoform [K00922; EC 2.7.1.153]
* MYLK2 (100453783): myosin light chain kinase 2, skeletal/cardiac muscle isoform X1 [K00907; EC 2.7.11.18]
* ITGA5 (100453984): integrin alpha-5 isoform X2 [K06484]
* BAD (100454097): bcl2-associated agonist of cell death isoform X2 [K02158]
* AKT2 (100454279): RAC-beta serine/threonine-protein kinase isoform X3 [K04456; EC 2.7.11.1]
* ITGA11 (100454617): integrin alpha-11 isoform X1 [K06587]
* EGF (100455021): pro-epidermal growth factor isoform X10 [K04357]
* MYL5 (100455740): myosin light chain 5 [K12753]
* THBS2 (100455895): thrombospondin-2 [K04659]
* VEGFB (100456050): vascular endothelial growth factor B isoform X2 [K16858]
* FLT1 (100456061): vascular endothelial growth factor receptor 1 isoform X1 [K05096; EC 2.7.10.1]
* CHAD (100456207): chondroadherin [K06248]
* LAMA5 (100456580): laminin subunit alpha-5 isoform X1 [K06240]
* PIP5K1A (100456775): phosphatidylinositol 4-phosphate 5-kinase type-1 alpha isoform X4 [K00889; EC 2.7.1.68]
* 100456913: epithelial membrane protein 2 [K26256]
* BIRC3 (100457249): baculoviral IAP repeat-containing protein 3 [K16060]
* ZYX (100457348): zyxin [K06273]
* COL4A6 (100457450): collagen alpha-6(IV) chain isoform X2 [K06237]
* PAK4 (100457556): serine/threonine-protein kinase PAK 4 [K05734; EC 2.7.11.1]
* COL4A5 (100457807): collagen alpha-5(IV) chain isoform X1 [K06237]
* BIRC2 (100457858): baculoviral IAP repeat-containing protein 2 isoform X2 [K16060]
* CCND2 (100457978): G1/S-specific cyclin-D2 [K10151]
* PPP1CC (100458223): serine/threonine-protein phosphatase PP1-gamma catalytic subunit [K06269; EC 3.1.3.16]
* LAMB1 (100458670): laminin subunit beta-1 [K05636]
* SOS1 (100458733): son of sevenless homolog 1 isoform X1 [K03099]
* LAMA2 (100458901): laminin subunit alpha-2 isoform X1 [K05637]
* ITGB8 (100459025): integrin beta-8 isoform X1 [K06591]
* MAPK9 (100459133): mitogen-activated protein kinase 9 isoform X1 [K04440; EC 2.7.11.24]
* EGFR (100459280): epidermal growth factor receptor isoform X1 [K04361; EC 2.7.10.1]
* HRAS (100459427): GTPase HRas isoform X1 [K02833]
* PPP1CA (100459799): serine/threonine-protein phosphatase PP1-alpha catalytic subunit [K06269; EC 3.1.3.16]
* COL6A3 (100459849): collagen alpha-3(VI) chain isoform X1 [K06238]
* ITGA3 (100459915): integrin alpha-3 [K06482]
* PDGFRB (100460001): platelet-derived growth factor receptor beta isoform X1 [K05089; EC 2.7.10.1]
* COL6A1 (100460129): collagen alpha-1(VI) chain [K06238]
* ACTN1 (100460195): alpha-actinin-1 isoform X4 [K05699]
* PDGFB (100460243): platelet-derived growth factor subunit B [K17386]
* ITGA10 (100461052): integrin alpha-10 isoform X1 [K06586]
* COL6A2 (100461602): collagen alpha-2(VI) chain isoform X1 [K06238]
* RASGRF1 (100461675): ras-specific guanine nucleotide-releasing factor 1 [K04349]
* ROCK2 (100461801): rho-associated protein kinase 2 [K04514, K17388; EC 2.7.11.39, 2.7.11.39]
* THBS4 (100461836): thrombospondin-4 [K04659]
* 100461955: collagen alpha-4(VI) chain-like [K06238]
* LAMB4 (100461994): laminin subunit beta-4 isoform X1 [K06245]
* SHC3 (100462011): SHC-transforming protein 3 isoform X2 [K06279, K17448]
* DOCK1 (100462022): dedicator of cytokinesis protein 1 isoform X3 [K13708]
* FLT4 (100462098): vascular endothelial growth factor receptor 3 isoform X1 [K05097; EC 2.7.10.1]
* HGF (100462115): hepatocyte growth factor isoform X1 [K05460]
* MYL2 (100462280): myosin regulatory light chain 2, ventricular/cardiac muscle isoform isoform X3 [K10351]
* VASP (100462324): vasodilator-stimulated phosphoprotein isoform X1 [K06274]
* KDR (100462446): vascular endothelial growth factor receptor 2 [K05098; EC 2.7.10.1]
* 100937717: LOW QUALITY PROTEIN: E3 ubiquitin-protein ligase XIAP [K04725; EC 2.3.2.27]
* BCL2 (100938429): apoptosis regulator Bcl-2 [K02161]
* PIK3CD (103889133): phosphatidylinositol 4,5-bisphosphate 3-kinase catalytic subunit delta isoform isoform X1 [K00922; EC 2.7.1.153]
* BCAR1 (103889518): breast cancer anti-estrogen resistance protein 1 isoform X1 [K05726]
* PPP1R12B (103890237): protein phosphatase 1 regulatory subunit 12B isoform X1 [K12329]
* 112129400: LOW QUALITY PROTEIN: putative 3-phosphoinositide-dependent protein kinase 2 [K06276; EC 2.7.11.1]
* RAC3 (112129584): ras-related C3 botulinum toxin substrate 3 isoform X1 [K07861]
* MYL7 (112134321): myosin regulatory light chain 2, atrial isoform isoform X1 [K12754]
* CAPN2 (129047251): calpain-2 catalytic subunit [K03853; EC 3.4.22.53]

Compounds on the reference map, across all species:
1-Phosphatidyl-D-myo-inositol 4,5-bisphosphate; Phosphatidylinositol-3,4,5-trisphosphate

The pathway described above: Focal adhesion - Pongo abelii (Sumatran orangutan)
KEGG pathway pon04510
Class: Cellular Processes > Cellular community - eukaryotes

Cell-matrix adhesions play essential roles in important biological processes including cell motility, cell proliferation, cell differentiation, regulation of gene expression and cell survival. At the cell-extracellular matrix contact points, specialized structures are formed and termed focal adhesions, where bundles of actin filaments are anchored to transmembrane receptors of the integrin family through a multi-molecular complex of junctional plaque proteins. Some of the constituents of focal adhesions participate in the structural link between membrane receptors and the actin cytoskeleton, while others are signalling molecules, including different protein kinases and phosphatases, their substrates, and various adapter proteins. Integrin signaling is dependent upon the non-receptor tyrosine kinase activities of the FAK and src proteins as well as the adaptor protein functions of FAK, src and Shc to initiate downstream signaling events. These signalling events culminate in reorganization of the actin cytoskeleton; a prerequisite for changes in cell shape and motility, and gene expression. Similar morphological alterations and modulation of gene expression are initiated by the binding of growth factors to their respective receptors, emphasizing the considerable crosstalk between adhesion- and growth factor-mediated signalling.

Related pathways:
* MAPK signaling pathway; Cytokine-cytokine receptor interaction; Phosphatidylinositol signaling system; Cell cycle; PI3K-Akt signaling pathway; Wnt signaling pathway; ECM-receptor interaction; Regulation of actin cytoskeleton
